One subsystem of Gut microbiome atlas model msp_0597, a genome-scale metabolic model of unclassified Clostridiales 5 (metagenomic species pangenome msp_0597): 12 reactions.
The model file names no subsystems; reactions are grouped by the subsystem or pathway that their identifiers have in BiGG, VMH, KEGG or MetaCyc, so a group may be only a fragment of its pathway.

- 2-Oxoglutarate + L-Tyrosine ⇌ L-Glutamate + p-hydroxyphenylpyruvate in the cytosol. L-Tyrosine:2-oxoglutarate aminotransferase (EC 2.6.1.1, 2.6.1.1, 2.6.1.9, 2.6.1.5, 2.6.1.57, 2.6.1.9), no gene assigned.
- S-Adenosyl-L-methionine + 2-Octaprenyl-6-hydroxyphenol → S-Adenosyl-homocysteine + H+ + 2-Octaprenyl-6-methoxyphenol in the cytosol. 2-octaprenyl-6-hydroxyphenol methylase (EC 2.1.1.64), no gene assigned.
- S-Adenosyl-L-methionine + 2-Octaprenyl-3-methyl-5-hydroxy-6-methoxy-1,4-benzoquinone ⇌ S-Adenosyl-homocysteine + Ubiquinone-8 in the cytosol. 3-demethylubiquinone-9 3-o-methyltransferase (EC 2.1.1.64), no gene assigned.
- S-Adenosyl-L-methionine + 3-Polyprenylcatechol ⇌ S-Adenosyl-homocysteine + 2-Polyprenyl-6-methoxyphenol in the cytosol. S-adenosyl-L-methionine:3-polyprenylcatechol 1-O-methyltransferase (EC 2.1.1.-), no gene assigned.
- S-Adenosyl-L-methionine + 2-Octaprenyl-6-methoxy-1,4-benzoquinone → S-Adenosyl-homocysteine + H+ + 2-Octaprenyl-3-methyl-6-methoxy-1,4-benzoquinone in the cytosol. rxn03397 (EC 2.1.1.-), no gene assigned.
- S-Adenosyl-L-methionine + Demethylphylloquinone → S-Adenosyl-homocysteine + H+ + Vitamin K1 in the cytosol. rxn04674 (EC 2.1.1.-), no gene assigned.
- S-Adenosyl-L-methionine + gamma-Tocopherol → S-Adenosyl-homocysteine + H+ + Vitamin E in the cytosol. S-adenosyl-L-methionine:gamma-tocopherol 5-O-methyltransferase (EC 2.1.1.95), no gene assigned.
- S-Adenosyl-L-methionine + H+ + 2dmmq7 → S-Adenosyl-homocysteine + mql7 in the cytosol. s-adenosylmethione:2-demethylmenaquinol methyltransferase (EC 2.1.1.-), no gene assigned.
- S-Adenosyl-L-methionine + 2-Methyl-6-phytylquinol → S-Adenosyl-homocysteine + H+ + 2,3-Dimethyl-5-phytylquinol in the cytosol. rxn07332 (EC 2.1.1.-, 2.1.1.295), no gene assigned.
- S-Adenosyl-L-methionine + delta-Tocopherol → S-Adenosyl-homocysteine + H+ + beta-Tocopherol in the cytosol. rxn07335 (EC 2.1.1.95), no gene assigned.
- 2-Succinyl-5-enolpyruvyl-6-hydroxy-3-cyclohexene-1-carboxylate → Pyruvate + SHCHC in the cytosol. 2-succinyl-6-hydroxy-2,4-cyclohexadiene-1-carboxylate synthase (EC 4.2.99.20), no gene assigned.
- SHCHC → H2O + Succinylbenzoate in the cytosol. O-succinylbenzoate-CoA synthase (EC 4.2.1.-, 4.2.1.113), no gene assigned.

Subsystem: Ubiquinone and other terpenoid-quinone biosynthesis